EMBL GEMs Agromyces aureus AR33: Glycerophospholipid metabolism
Organism: Agromyces aureus AR33
53 reactions and 15 genes.
The model file names no subsystems; reactions are grouped by the subsystem or pathway that their identifiers have in BiGG, VMH, KEGG or MetaCyc, so a group may be only a fragment of its pathway.

reaction | equation | compartment | EC | gene rule | PMID
2AGPEAT120: 2-acyl-glycerophospho-ethanolamine acyltransferase (n-C12:0) | 2-Acyl-sn-glycero-3-phosphoethanolamine (n-C12:0) + ATP + Dodecanoate (n-C12:0) => AMP + Phosphatidylethanolamine (didodecanoyl, n-C12:0) + Diphosphate | cytosol | - | - | -
2AGPEAT140: 2-acyl-glycerophospho-ethanolamine acyltransferase (n-C14:0) | 2-Acyl-sn-glycero-3-phosphoethanolamine (n-C14:0) + ATP + Tetradecanoate (n-C14:0) => AMP + Phosphatidylethanolamine (ditetradecanoyl, n-C14:0) + Diphosphate | cytosol | - | - | -
2AGPEAT141: 2-acyl-glycerophospho-ethanolamine acyltransferase (n-C14:1) | 2-Acyl-sn-glycero-3-phosphoethanolamine (n-C14:1) + ATP + Tetradecenoate (n-C14:1) => AMP + Phosphatidylethanolamine (ditetradec-7-enoyl, n-C14:1) + Diphosphate | cytosol | - | - | -
2AGPEAT161: 2-acyl-glycerophospho-ethanolamine acyltransferase (n-C16:1) | 2-Acyl-sn-glycero-3-phosphoethanolamine (n-C16:1) + ATP + Hexadecenoate (n-C16:1) => AMP + Phosphatidylethanolamine (dihexadec-9enoyl, n-C16:1) + Diphosphate | cytosol | - | - | -
2AGPEAT181: 2-acyl-glycerophospho-ethanolamine acyltransferase (n-C18:1) | 2-Acyl-sn-glycero-3-phosphoethanolamine (n-C18:1) + ATP + Octadecenoate (n-C18:1) => AMP + Phosphatidylethanolamine (dioctadec-11-enoyl, n-C18:1) + Diphosphate | cytosol | - | - | -
2AGPGAT120: 2-acyl-glycerophospho-glycerol acyltransferase (n-C12:0) | 2-Acyl-sn-glycero-3-phosphoglycerol (n-C12:0) + ATP + Dodecanoate (n-C12:0) => AMP + Phosphatidylglycerol (didodecanoyl, n-C12:0) + Diphosphate | cytosol | - | - | -
2AGPGAT140: 2-acyl-glycerophospho-glycerol acyltransferase (n-C14:0) | 2-Acyl-sn-glycero-3-phosphoglycerol (n-C14:0) + ATP + Tetradecanoate (n-C14:0) => AMP + Phosphatidylglycerol (ditetradecanoyl, n-C14:0) + Diphosphate | cytosol | - | - | -
2AGPGAT141: 2-acyl-glycerophospho-glycerol acyltransferase (n-C14:1) | 2-Acyl-sn-glycero-3-phosphoglycerol (n-C14:1) + ATP + Tetradecenoate (n-C14:1) => AMP + Phosphatidylglycerol (ditetradec-7-enoyl, n-C14:1) + Diphosphate | cytosol | - | - | -
2AGPGAT161: 2-acyl-glycerophospho-glycerol acyltransferase (n-C16:1) | 2-Acyl-sn-glycero-3-phosphoglycerol (n-C16:1) + ATP + Hexadecenoate (n-C16:1) => AMP + Phosphatidylglycerol (dihexadec-9-enoyl, n-C16:1) + Diphosphate | cytosol | - | - | -
2AGPGAT181: 2-acyl-glycerophospho-glycerol acyltransferase (n-C18:1) | 2-Acyl-sn-glycero-3-phosphoglycerol (n-C18:1) + ATP + Octadecenoate (n-C18:1) => AMP + Phosphatidylglycerol (dioctadec-11-enoyl, n-C18:1) + Diphosphate | cytosol | - | - | -
LPLIPAL2E160: Lysophospholipase L2 (2-acylglycerophosphoethanolamine, n-C16:0) | 2-Acyl-sn-glycero-3-phosphoethanolamine (n-C16:0) + H2O => Sn-Glycero-3-phosphoethanolamine + H+ + Hexadecanoate (n-C16:0) | cytosol | 3.1.1.5 | WP_067872156.1 | -
GPDDA2: Glycerophosphodiester phosphodiesterase (Glycerophosphoethanolamine) | Sn-Glycero-3-phosphoethanolamine + H2O => Ethanolamine + Glycerol 3-phosphate + H+ | cytosol | 3.1.4.46 | WP_067876432.1 or WP_067878774.1 or WP_084003487.1 | -
G3PAT160: Glycerol-3-phosphate acyltransferase (C16:0) | Glycerol 3-phosphate + Palmitoyl-ACP (n-C16:0ACP) => 1-hexadecanoyl-sn-glycerol 3-phosphate + Acyl carrier protein | cytosol | 2.3.1.15 | - | -
AGPAT160: 1-hexadecanoyl-sn-glycerol 3-phosphate O-acyltransferase (n-C16:0) | 1-hexadecanoyl-sn-glycerol 3-phosphate + Palmitoyl-ACP (n-C16:0ACP) => Acyl carrier protein + 1,2-dihexadecanoyl-sn-glycerol 3-phosphate | cytosol | 2.3.1.51 | WP_067877161.1 | -
DASYN160: CDP-diacylglycerol synthetase (n-C16:0) | CTP + H+ + 1,2-dihexadecanoyl-sn-glycerol 3-phosphate => CDP-1,2-dihexadecanoylglycerol + Diphosphate | cytosol | 2.7.7.41 | WP_084003393.1 | -
CDPPT160 | CDP-1,2-dihexadecanoylglycerol + Myo-Inositol => CMP + H+ + Phosphatidyl 1D myo inositol | cytosol | - | - | -
PGSA160: Phosphatidylglycerol synthase (n-C16:0) | CDP-1,2-dihexadecanoylglycerol + Glycerol 3-phosphate => CMP + H+ + Phosphatidylglycerophosphate (dihexadecanoyl, n-C16:0) | cytosol | 2.7.8.5 | WP_067877187.1 or WP_067877642.1 | -
PGPP160: Phosphatidylglycerol phosphate phosphatase (n-C16:0) | H2O + Phosphatidylglycerophosphate (dihexadecanoyl, n-C16:0) => Phosphatidylglycerol (dihexadecanoyl, n-C16:0) + Phosphate | cytosol | 3.1.3.27 | - | -
PSSA160: Phosphatidylserine syntase (n-C16:0) | CDP-1,2-dihexadecanoylglycerol + L-Serine => CMP + H+ + Phosphatidylserine (dihexadecanoyl, n-C16:0) | cytosol | 2.7.8.8 | - | -
PSD160: Phosphatidylserine decarboxylase (n-C16:0) | H+ + Phosphatidylserine (dihexadecanoyl, n-C16:0) => CO2 + Phosphatidylethanolamine (dihexadecanoyl, n-C16:0) | cytosol | 4.1.1.65 | - | -
PAPA160: Phosphatidate phosphatase (n-C16:0) | H2O + 1,2-dihexadecanoyl-sn-glycerol 3-phosphate => 1,2-Diacyl-sn-glycerol (dihexadecanoyl, n-C16:0) + Phosphate | cytosol | 3.1.3.4 | WP_067878724.1 | -
DAGK160: Diacylglycerol kinase (n-C16:0) | 1,2-Diacyl-sn-glycerol (dihexadecanoyl, n-C16:0) + ATP => ADP + H+ + 1,2-dihexadecanoyl-sn-glycerol 3-phosphate | cytosol | 2.7.1.107 | WP_067879364.1 | -
G3PAT180: Glycerol-3-phosphate acyltransferase (C18:0) | Glycerol 3-phosphate + Octadecanoyl-ACP (n-C18:0ACP) => 1-octadecanoyl-sn-glycerol 3-phosphate + Acyl carrier protein | cytosol | 2.3.1.15 | - | -
AGPAT180: 1-octadecanoyl-sn-glycerol 3-phosphate O-acyltransferase (n-C18:0) | 1-octadecanoyl-sn-glycerol 3-phosphate + Octadecanoyl-ACP (n-C18:0ACP) => Acyl carrier protein + 1,2-dioctadecanoyl-sn-glycerol 3-phosphate | cytosol | 2.3.1.51 | - | -
DASYN180: CDP-diacylglycerol synthetase (n-C18:0) | CTP + H+ + 1,2-dioctadecanoyl-sn-glycerol 3-phosphate => CDP-1,2-dioctadecanoylglycerol + Diphosphate | cytosol | 2.7.7.41 | - | -
PSSA180: Phosphatidylserine syntase (n-C18:0) | CDP-1,2-dioctadecanoylglycerol + L-Serine => CMP + H+ + Phosphatidylserine (dioctadecanoyl, n-C18:0) | cytosol | 2.7.8.8 | - | -
PSD180: Phosphatidylserine decarboxylase (n-C18:0) | H+ + Phosphatidylserine (dioctadecanoyl, n-C18:0) => CO2 + Phosphatidylethanolamine (dioctadecanoyl, n-C18:0) | cytosol | 4.1.1.65 | - | -
G3PAT181: Glycerol-3-phosphate acyltransferase (C18:1) | Glycerol 3-phosphate + Cis-octadec-11-enoyl-[acyl-carrier protein] (n-C18:1) => 1-octadec-11-enoyl-sn-glycerol 3-phosphate + Acyl carrier protein | cytosol | 2.3.1.15 | - | -
AGPAT181: 1-octadec-7-enoyl-sn-glycerol 3-phosphate O-acyltransferase (n-C18:1) | 1-octadec-11-enoyl-sn-glycerol 3-phosphate + Cis-octadec-11-enoyl-[acyl-carrier protein] (n-C18:1) => Acyl carrier protein + 1,2-dioctadec-11-enoyl-sn-glycerol 3-phosphate | cytosol | 2.3.1.51 | - | -
G3PD1: Glycerol-3-phosphate dehydrogenase (NAD) | Glycerol 3-phosphate + NAD+ <=> Dihydroxyacetone phosphate + H+ + NADH | cytosol | 1.1.1.94 | WP_067875461.1 or WP_074401176.1 or WP_084003754.1 | -
LPLIPAL2E180: Lysophospholipase L2 (2-acylglycerophosphoethanolamine, n-C18:0) | 2-Acyl-sn-glycero-3-phosphoethanolamine (n-C18:0) + H2O => Sn-Glycero-3-phosphoethanolamine + H+ + Octadecanoate (n-C18:0) | cytosol | 3.1.1.5 | WP_067872156.1 | -
LPLIPAL2G160: Lysophospholipase L2 (2-acylglycerophosphoglycerol, n-C16:0) | 2-Acyl-sn-glycero-3-phosphoglycerol (n-C16:0) + H2O => Glycerophosphoglycerol + H+ + Hexadecanoate (n-C16:0) | cytosol | - | - | -
GPDDA4: Glycerophosphodiester phosphodiesterase (Glycerophosphoglycerol) | Glycerophosphoglycerol + H2O => Glycerol + Glycerol 3-phosphate + H+ | cytosol | 3.1.4.46 | WP_084003487.1 | -
PGPP160pp: Phosphatidylglycerol phosphate phosphatase (periplasm, n-C16:0) | H2O + Phosphatidylglycerophosphate (dihexadecanoyl, n-C16:0) => Phosphatidylglycerol (dihexadecanoyl, n-C16:0) + Phosphate | periplasm | 3.1.3.27 | - | -
CLPNS160pp: Cardiolipin synthase (periplasmic, n-C16:0) | 2 Phosphatidylglycerol (dihexadecanoyl, n-C16:0) <=> Cardiolipin (tetrahexadecanoyl, n-C16:0) + Glycerol | periplasm | - | WP_067880200.1 or WP_067882411.1 | -
CLPNH160pp: Cardiolipin hydrolase (periplasm, n-C16:0) | Cardiolipin (tetrahexadecanoyl, n-C16:0) + H2O => H+ + 1,2-dihexadecanoyl-sn-glycerol 3-phosphate + Phosphatidylglycerol (dihexadecanoyl, n-C16:0) | periplasm | - | - | -
PAPA160pp: Phosphatidate phosphatase (periplasmic, n-C16:0) | H2O + 1,2-dihexadecanoyl-sn-glycerol 3-phosphate => 1,2-Diacyl-sn-glycerol (dihexadecanoyl, n-C16:0) + Phosphate | periplasm | 3.1.3.4 | - | -
PLIPA1G160pp: Phospholipase A1 (phosphatidylglycerol, n-C16:0) (periplasm) | H2O + Phosphatidylglycerol (dihexadecanoyl, n-C16:0) => 2-Acyl-sn-glycero-3-phosphoglycerol (n-C16:0) + H+ + Hexadecanoate (n-C16:0) | periplasm | - | - | -
PLIPA1E120pp: Phospholipase A1 (phosphatidylethanolamine, n-C12:0) (periplasm) | H2O + Phosphatidylethanolamine (didodecanoyl, n-C12:0) => 2-Acyl-sn-glycero-3-phosphoethanolamine (n-C12:0) + Dodecanoate (n-C12:0) + H+ | periplasm | - | - | -
PLIPA1E140pp: Phospholipase A1 (phosphatidylethanolamine, n-C14:0) (periplasm) | H2O + Phosphatidylethanolamine (ditetradecanoyl, n-C14:0) => 2-Acyl-sn-glycero-3-phosphoethanolamine (n-C14:0) + H+ + Tetradecanoate (n-C14:0) | periplasm | - | - | -
PLIPA1E141pp: Phospholipase A1 (phosphatidylethanolamine, n-C14:1) (periplasm) | H2O + Phosphatidylethanolamine (ditetradec-7-enoyl, n-C14:1) => 2-Acyl-sn-glycero-3-phosphoethanolamine (n-C14:1) + H+ + Tetradecenoate (n-C14:1) | periplasm | - | - | -
PLIPA1E160pp: Phospholipase A1 (phosphatidylethanolamine, n-C16:0) (periplasm) | H2O + Phosphatidylethanolamine (dihexadecanoyl, n-C16:0) => 2-Acyl-sn-glycero-3-phosphoethanolamine (n-C16:0) + H+ + Hexadecanoate (n-C16:0) | periplasm | 3.1.1.32 | - | -
PLIPA1E161pp: Phospholipase A1 (phosphatidylethanolamine, n-C16:1) (periplasm) | H2O + Phosphatidylethanolamine (dihexadec-9enoyl, n-C16:1) => 2-Acyl-sn-glycero-3-phosphoethanolamine (n-C16:1) + H+ + Hexadecenoate (n-C16:1) | periplasm | - | - | -
PLIPA1E180pp: Phospholipase A1 (phosphatidylethanolamine, n-C18:0) (periplasm) | H2O + Phosphatidylethanolamine (dioctadecanoyl, n-C18:0) => 2-Acyl-sn-glycero-3-phosphoethanolamine (n-C18:0) + H+ + Octadecanoate (n-C18:0) | periplasm | 3.1.1.32 | - | -
PLIPA1E181pp: Phospholipase A1 (phosphatidylethanolamine, n-C18:1) (periplasm) | H2O + Phosphatidylethanolamine (dioctadec-11-enoyl, n-C18:1) => 2-Acyl-sn-glycero-3-phosphoethanolamine (n-C18:1) + H+ + Octadecenoate (n-C18:1) | periplasm | - | - | -
PLIPA1G120pp: Phospholipase A1 (phosphatidylglycerol, n-C12:0) (periplasm) | H2O + Phosphatidylglycerol (didodecanoyl, n-C12:0) => 2-Acyl-sn-glycero-3-phosphoglycerol (n-C12:0) + Dodecanoate (n-C12:0) + H+ | periplasm | - | - | -
PLIPA1G140pp: Phospholipase A1 (phosphatidylglycerol, n-C14:0) (periplasm) | H2O + Phosphatidylglycerol (ditetradecanoyl, n-C14:0) => 2-Acyl-sn-glycero-3-phosphoglycerol (n-C14:0) + H+ + Tetradecanoate (n-C14:0) | periplasm | - | - | -
PLIPA1G141pp: Phospholipase A1 (phosphatidylglycerol, n-C14:1) (periplasm) | H2O + Phosphatidylglycerol (ditetradec-7-enoyl, n-C14:1) => 2-Acyl-sn-glycero-3-phosphoglycerol (n-C14:1) + H+ + Tetradecenoate (n-C14:1) | periplasm | - | - | -
PLIPA1G161pp: Phospholipase A1 (phosphatidylglycerol, n-C16:1) (periplasm) | H2O + Phosphatidylglycerol (dihexadec-9-enoyl, n-C16:1) => 2-Acyl-sn-glycero-3-phosphoglycerol (n-C16:1) + H+ + Hexadecenoate (n-C16:1) | periplasm | - | - | -
PLIPA1G181pp: Phospholipase A1 (phosphatidylglycerol, n-C18:1) (periplasm) | H2O + Phosphatidylglycerol (dioctadec-11-enoyl, n-C18:1) => 2-Acyl-sn-glycero-3-phosphoglycerol (n-C18:1) + H+ + Octadecenoate (n-C18:1) | periplasm | - | - | -
PLIPA2A181pp: Phospholipase A2 (phosphatidate, n-C18:1) (periplasm) | H2O + 1,2-dioctadec-11-enoyl-sn-glycerol 3-phosphate => 1-octadec-11-enoyl-sn-glycerol 3-phosphate + H+ + Octadecenoate (n-C18:1) | periplasm | - | - | -
LPLIPAL1A181pp: Lysophospholipase L1 (2-acylglycerophosphotidate, n-C18:1) (periplasm) | 1-octadec-11-enoyl-sn-glycerol 3-phosphate + H2O => Glycerol 3-phosphate + H+ + Octadecenoate (n-C18:1) | periplasm | - | - | -
SO3R: Sulfite reductase | 5 H+ + 3 NADH + Sulfite => 3 H2O + Hydrogen sulfide + 3 NAD+ | cytosol | - | - | -